Pathway: Flagellar assembly - Mangrovimonas cancribranchiae
KEGG pathway mcaa02040
Organism: Mangrovimonas cancribranchiae (Prokaryotes > Bacteria > Bacteroidota > Mangrovimonas)
Projected from a reference pathway through KEGG orthologs, so not all of it need apply to this organism.
Only part of this genome's gene assignments is listed here.
Class: Cellular Processes > Cell motility

## Genes
* rpoN (R3L15_11790): RNA polymerase sigma-54 factor [K03092]
